Pyridoxal 5'-phosphate salvage in Aureimonas phyllosphaerae

Class: Cofactor metabolism. Proteins placed by automatic annotation (unreviewed entries).

Sub-pathway: pyridoxal 5'-phosphate from pyridoxine 5'-phosphate
Step 1 of 1: pyridoxal 5'-phosphate synthase (EC 1.4.3.5). Genes: pdxH (GGR05_001147, A0A7W6BS62)
  pyridoxine 5'-phosphate + O2 = pyridoxal 5'-phosphate + H2O2 [RHEA:15149]
  pyridoxamine 5'-phosphate + O2 + H2O = pyridoxal 5'-phosphate + H2O2 + NH4(+) [RHEA:15817]
